L-serine biosynthesis in Ditibartonella apihabitans

Class: Amino-acid biosynthesis. Proteins placed by automatic annotation (unreviewed entries).

Sub-pathway: L-serine from 3-phospho-D-glycerate
Step 1 of 3: phosphoglycerate dehydrogenase (EC 1.1.1.95); 2-oxoglutarate reductase (EC 1.1.1.399). Genes: BBC0178_020040 (A0A1U9MDR6)
  (2R)-3-phosphoglycerate + NAD(+) = 3-phosphooxypyruvate + NADH + H(+) [RHEA:12641]
  (R)-2-hydroxyglutarate + NAD(+) = 2-oxoglutarate + NADH + H(+) [RHEA:49612]
Step 2 of 3: phosphoserine transaminase (EC 2.6.1.52). Genes: BBC0178_020050 (A0A1U9MDV2)
  O-phospho-L-serine + 2-oxoglutarate = 3-phosphooxypyruvate + L-glutamate [RHEA:14329]
  4-(phosphooxy)-L-threonine + 2-oxoglutarate = (R)-3-hydroxy-2-oxo-4-phosphooxybutanoate + L-glutamate [RHEA:16573]
Step 3 of 3: phosphoserine phosphatase (EC 3.1.3.3). Genes: BBC0178_010080 (A0A1U9MAY3)
  O-phospho-L-serine + H2O = L-serine + phosphate [RHEA:21208]
  O-phospho-D-serine + H2O = D-serine + phosphate [RHEA:24873]
